Organism: Secale cereale
Source: MapMan bin assignment (PLAZA 5.0)

Component D1/PsbA (2):
GWHGASIY001715, GWHGASIY019884

Component CP43/PsbC (2):
GWHGASIY019921, GWHGASIY019888

Cytochrome b559 heterodimer (6):
GWHGASIY008833, GWHGASIY014845, GWHGASIY014977, GWHGASIY019728, GWHGASIY027844, GWHGASIY035193

MapMan bin: Photosynthesis > photophosphorylation > photosystem II > PS-II complex > reaction center complex
Identifier: 1.1.1.2.1
Parent bin: Photosynthesis > photophosphorylation > photosystem II > PS-II complex
Child terms with annotated genes: Photosynthesis > photophosphorylation > photosystem II > PS-II complex > reaction center complex > component D1/PsbA (2); Photosynthesis > photophosphorylation > photosystem II > PS-II complex > reaction center complex > component CP43/PsbC (2); Photosynthesis > photophosphorylation > photosystem II > PS-II complex > reaction center complex > cytochrome b559 heterodimer (6)
